Organism: Ethanoligenens harbinense YUAN-3, genome GCF_000178115.2 (Clostridia); 6 of 9 orthologous groups of one pathway present.

- SecA, Preprotein translocase subunit SecA (COG0653): ETHHA_RS13485 (WP_013486512.1, 920 aa)
- SecE, Preprotein translocase subunit SecE (COG0690): ETHHA_RS14675 (WP_013485938.1, 91 aa)
- SecY, Preprotein translocase subunit SecY (COG0201): ETHHA_RS01990 (WP_013484353.1, 426 aa)
- Srp, Signal recognition particle GTPase Srp/Ffh (COG0541): ETHHA_RS10385 (WP_013485935.1, 443 aa)
- FtsY, Signal recognition particle GTPase FtsY (COG0552): ETHHA_RS01660 (WP_013484288.1, 312 aa)
- YidC, Membrane protein insertase Oxa1/YidC/SpoIIIJ (COG0706): ETHHA_RS14130 (WP_013486632.1, 405 aa)
Not found in this genome: SecB (COG1952), SecG (COG1314), Oxa1 (COG1422)

Pathway or system: Sec pathway.
